MapMan bin: Protein modification > targeting peptide maturation > endomembrane system > SPC endoplasmic signal peptidase complex > component SPCs1
Species: Coffea canephora
Database: MapMan bin assignment (PLAZA 5.0)
Identifier: 18.11.1.1.2
Parent bin: Protein modification > targeting peptide maturation > endomembrane system > SPC endoplasmic signal peptidase complex

Genes assigned to this bin (2):
- Cc11_g00910
- Cc09_g06290
